Photosynthesis > photophosphorylation > linear electron flow > ferredoxin-NADP reductase activity
Solanum tuberosum, MapMan bin assignment (Mercator4 v7, UniTato)

Identifier: 1.1.5.2
Parent bin: Photosynthesis > photophosphorylation > linear electron flow
Child terms with annotated genes: 1 > 1 > 5 > 2 > 1 (2); Photosynthesis > photophosphorylation > linear electron flow > ferredoxin-NADP reductase activity > regulatory protein *(LIR1) (1); Photosynthesis > photophosphorylation > linear electron flow > ferredoxin-NADP reductase activity > ferredoxin-NADP reductase membrane-tethering (3)

1 > 1 > 5 > 2 > 1 (2):
- Soltu.DM.02G005830
- Soltu.DM.02G023800

Photosynthesis > photophosphorylation > linear electron flow > ferredoxin-NADP reductase activity > regulatory protein *(LIR1) (1):
- Soltu.DM.09G029170

Photosynthesis > photophosphorylation > linear electron flow > ferredoxin-NADP reductase activity > ferredoxin-NADP reductase membrane-tethering (3):
Soltu.DM.01G034770, Soltu.DM.10G015520, Soltu.DM.10G005580
